One subsystem of Path2Models BMID000000142356, a genome-scale metabolic model of Streptomyces hygroscopicus subsp. jinggangensis (strain 5008): 29 reactions and 27 genes.
The model assigns no subsystems; reactions are grouped by the KEGG pathway of their KEGG reaction, so a group may be only a fragment of its pathway. Arrows are two-way because the pipeline did not curate directions.

1. L-serine hydro-lyase [adding 1-C-(indol-3-yl)glycerol 3-phosphate; L-tryptophan and glyceraldehyde-3-phosphate-forming], EC 4.2.1.20
   H2O + D-glyceraldehyde 3-phosphate + L-tryptophan zwitterion ⇌ L-serine + (1S,2R)-1-C-(indol-3-yl)glycerol 3-phosphate(2-)  (intracellular)
   Genes: SHJG_3513 or SHJG_3514 or SHJG_8482 or SHJG_8635

2. (1S,2R)-1-C-(indol-3-yl)glycerol 3-phosphate D-glyceraldehyde-3-phosphate-lyase, EC 4.1.2.8, 4.2.1.20
   indole + D-glyceraldehyde 3-phosphate ⇌ (1S,2R)-1-C-(indol-3-yl)glycerol 3-phosphate(2-)  (intracellular)
   Genes: SHJG_3513

3. 1-(2-Carboxyphenylamino)-1-deoxy-D-ribulose-5-phosphate carboxy-lyase(cyclizing), EC 4.1.1.48
   H(+) + 1-(2-carboxylatophenylamino)-1-deoxy-D-ribulose 5-phosphate(3-) ⇌ CO(2) + H2O + (1S,2R)-1-C-(indol-3-yl)glycerol 3-phosphate(2-)  (intracellular)
   Genes: SHJG_3515

4. prephenate hydro-lyase (decarboxylating; phenylpyruvate-forming), EC 1.3.1.12, 4.2.1.51, 4.2.1.91
   H(+) + prephenate ⇌ CO(2) + H2O + keto-phenylpyruvate  (intracellular)
   Genes: SHJG_0402 or SHJG_5116

5. L-arogenate hydro-lyase (decarboxylating; L-phenylalanine-forming), EC 4.2.1.51, 4.2.1.91
   H(+) + L-arogenate(1-) ⇌ CO(2) + H2O + L-phenylalanine  (intracellular)
   Genes: SHJG_0402 or SHJG_5116

6. Prephenate:NAD+ oxidoreductase(decarboxylating), EC 1.3.1.12, 1.3.1.43, 1.3.1.52
   prephenate + NAD(+) ⇌ NADH(2-) + CO(2) + 3-(4-hydroxyphenyl)pyruvate  (intracellular)
   Genes: SHJG_3210

7. L-tyrosine:2-oxoglutarate aminotransferase, EC 2.6.1.1, 2.6.1.5, 2.6.1.57, 2.6.1.9
   2-oxoglutarate + L-tyrosine zwitterion ⇌ 3-(4-hydroxyphenyl)pyruvate + L-glutamate  (intracellular)
   Genes: SHJG_3318 or SHJG_3531 or SHJG_5133

8. Prephenate:NADP+ oxidoreductase(decarboxylating), EC 1.3.1.13, 1.3.1.43
   CO(2) + 3-(4-hydroxyphenyl)pyruvate + NADPH ⇌ NADP(+) + prephenate  (intracellular)
   Genes: SHJG_3210

9. Shikimate:NADP+ 3-oxidoreductase, EC 1.1.1.25, 1.1.1.282
   H(+) + NADPH + 3-Dehydroshikimate ⇌ NADP(+) + shikimate  (intracellular)
   Genes: SHJG_2922 or SHJG_7568

10. ATP:shikimate 3-phosphotransferase, EC 2.7.1.71
   H(+) + 3-phosphoshikimate + ADP ⇌ ATP + shikimate  (intracellular)
   Genes: SHJG_2920

11. Shikimate:pyrroloquinoline-quinone 3-oxidoreductase, EC 1.1.5.8, 1.1.99.25
   3-Dehydroshikimate + pyrroloquinoline quinol(3-) ⇌ pyrroloquinoline quinone + shikimate  (intracellular)
   Genes: SHJG_2922 or SHJG_7568

12. shikimate:NAD+ 3-oxidoreductase, EC 1.1.1.-, 1.1.1.25, 1.1.1.282
   H(+) + NADH(2-) + 3-Dehydroshikimate ⇌ shikimate + NAD(+)  (intracellular)
   Genes: SHJG_2922 or SHJG_7568

13. L-phenylalanine:NAD+ oxidoreductase (deaminating), EC 1.4.1.20, 1.4.1.9
   H2O + NAD(+) + L-phenylalanine ⇌ H(+) + NADH(2-) + NH4(+) + keto-phenylpyruvate  (intracellular)
   Genes: SHJG_3318 or SHJG_3531 or SHJG_5133

14. chorismate pyruvate-lyase (amino-accepting; anthranilate-forming), EC 4.1.3.27
   H(+) + anthranilate + H2O + pyruvate ⇌ NH4(+) + chorismate(2-)  (intracellular)
   Genes: SHJG_3519

15. 5-O-(1-Carboxyvinyl)-3-phosphoshikimate phosphate-lyase (chorismate-forming), EC 4.2.3.5
   chorismate(2-) + phosphate ⇌ 5-O-(1-carboxylatovinyl)-3-phosphonatoshikimate  (intracellular)
   Genes: SHJG_2921

16. Phosphoenolpyruvate:3-phosphoshikimate 5-O-(1-carboxyvinyl)-transferase, EC 2.5.1.19
   3-phosphoshikimate + phosphoenolpyruvate ⇌ 5-O-(1-carboxylatovinyl)-3-phosphonatoshikimate + phosphate  (intracellular)
   Genes: SHJG_6324

17. Chorismate pyruvate-lyase (amino-accepting), EC 4.1.3.27
   H(+) + anthranilate + pyruvate + L-glutamate ⇌ chorismate(2-) + L-glutamine zwitterion  (intracellular)
   Genes: SHJG_3519

18. Chorismate pyruvatemutase, EC 5.4.99.5
   chorismate(2-) ⇌ prephenate  (intracellular)
   Genes: SHJG_3211 or SHJG_3493 or SHJG_5881

19. L-Phenylalanine:oxygen oxidoreductase (deaminating), EC 1.4.3.2
   H2O + dioxygen + L-phenylalanine ⇌ NH4(+) + keto-phenylpyruvate + hydrogen peroxide  (intracellular)
   Genes: SHJG_3318 or SHJG_3531 or SHJG_5133

20. L-Tyrosine:oxygen oxidoreductase (deaminating), EC 1.4.3.2
   H(+) + H2O + dioxygen + L-tyrosine zwitterion ⇌ H(+) + NH4(+) + 3-(4-hydroxyphenyl)pyruvate + hydrogen peroxide  (intracellular)
   Genes: SHJG_3318 or SHJG_3531 or SHJG_5133

21. L-tyrosine:pyruvate aminotransferase, EC 2.6.1.58
   pyruvate + L-tyrosine zwitterion ⇌ 3-(4-hydroxyphenyl)pyruvate + L-alanine zwitterion  (intracellular)
   Genes: SHJG_3318 or SHJG_3531 or SHJG_5133

22. L-phenylalanine:pyruvate aminotransferase, EC 2.6.1.58
   pyruvate + L-phenylalanine ⇌ keto-phenylpyruvate + L-alanine zwitterion  (intracellular)
   Genes: SHJG_3318 or SHJG_3531 or SHJG_5133

23. L-Phenylalanine:2-oxoglutarate aminotransferase, EC 2.6.1.1, 2.6.1.24, 2.6.1.42, 2.6.1.5, 2.6.1.57, 2.6.1.58, 2.6.1.60, 2.6.1.7, 2.6.1.9
   2-oxoglutarate + L-phenylalanine ⇌ keto-phenylpyruvate + L-glutamate  (intracellular)
   Genes: SHJG_3318 or SHJG_3531 or SHJG_5133

24. L-serine hydro-lyase (adding indole; L-tryptophan-forming), EC 4.2.1.122, 4.2.1.20
   H2O + L-tryptophan zwitterion ⇌ indole + L-serine  (intracellular)
   Genes: SHJG_3514 or SHJG_8482 or SHJG_8635 or SHJG_3513

25. Phosphoenolpyruvate:D-erythrose-4-phosphate C-(1-carboxyvinyl)transferase (phosphate hydrolysing, 2-carboxy-2-oxoethyl-forming), EC 2.5.1.54, 4.1.2.15
   H2O + D-erythrose 4-phosphate(2-) + phosphoenolpyruvate ⇌ 7-phospho-2-dehydro-3-deoxy-D-arabino-heptonate + phosphate  (intracellular)
   Genes: SHJG_3600

26. 2-Dehydro-3-deoxy-D-arabino-heptonate 7-phosphate phosphate-lyase (cyclyzing), EC 4.2.3.4, 4.6.1.3
   (-)-3-dehydroquinate + phosphate ⇌ 7-phospho-2-dehydro-3-deoxy-D-arabino-heptonate  (intracellular)
   Genes: SHJG_0276 or SHJG_2919 or SHJG_8483

27. N-(5-Phospho-D-ribosyl)anthranilate:pyrophosphate phosphoribosyl-transferase, EC 2.4.2.18
   anthranilate + 5-phosphoribosyl diphosphate ⇌ diphosphate(3-) + N-(5-phosphonato-beta-D-ribosyl)anthranilate  (intracellular)
   Genes: SHJG_3627

28. N-(5-Phospho-beta-D-ribosyl)anthranilate ketol-isomerase, EC 5.3.1.24
   N-(5-phosphonato-beta-D-ribosyl)anthranilate ⇌ 1-(2-carboxylatophenylamino)-1-deoxy-D-ribulose 5-phosphate(3-)  (intracellular)
   Genes: SHJG_3527

29. 3-Dehydroquinate hydro-lyase, EC 4.2.1.10
   H2O + 3-Dehydroshikimate ⇌ (-)-3-dehydroquinate  (intracellular)
   Genes: SHJG_3420

Subsystem: Phenylalanine, tyrosine and tryptophan biosynthesis